Path2Models BMID000000140399: Mucin type O-Glycan biosynthesis
Organism: Toxoplasma gondii ME49
1 reaction and 3 genes.
The model assigns no subsystems; reactions are grouped by the KEGG pathway of their KEGG reaction, so a group may be only a fragment of its pathway. Arrows are two-way because the pipeline did not curate directions.

reaction | equation | compartment | EC | gene rule | PMID
MNXR59958_i | UDP + MNXM5996 ⇌ UDP-N-acetyl-alpha-D-galactosamine + Protein serine | intracellular | 2.4.1.41 | TGME49_256080 or TGME49_259530 or TGME49_318730 | -

Genes: TGME49_256080, TGME49_259530, TGME49_318730